# Vesicle trafficking > exocytic trafficking

Organism: Gossypium hirsutum
Source: MapMan bin assignment (PLAZA 5.0)

Vesicle trafficking > exocytic trafficking > Exocyst complex (91):
Gohir.A01G128500, Gohir.A01G219000, Gohir.A02G064300, Gohir.A03G025300, Gohir.A03G037725, Gohir.A03G052500, Gohir.A03G145100, Gohir.A04G078500, Gohir.A04G100500, Gohir.A05G098500, Gohir.A05G113600, Gohir.A05G114000, Gohir.A05G139200, Gohir.A05G197600, Gohir.A05G210500, Gohir.A05G250300, Gohir.A05G260500, Gohir.A05G299500, Gohir.A05G335700, Gohir.A05G372100, Gohir.A05G414300, Gohir.A06G142333, Gohir.A07G095400, Gohir.A09G009700, Gohir.A09G038200,
Gohir.A09G045200, Gohir.A09G134700, Gohir.A09G243400, Gohir.A10G007500, Gohir.A10G055800, Gohir.A10G068000, Gohir.A10G070300, Gohir.A10G197532, Gohir.A10G202400, Gohir.A11G132500, Gohir.A11G224300, Gohir.A11G227433, Gohir.A11G325566, Gohir.A11G325700, Gohir.A12G129500, Gohir.A12G182800, Gohir.A12G189200, Gohir.A12G275800, Gohir.A13G120900, Gohir.A13G178400, Gohir.A13G178500, Gohir.D01G116300, Gohir.D01G208000, Gohir.D02G070200, Gohir.D02G168500,
Gohir.D03G114600, Gohir.D03G130700, Gohir.D03G143200, Gohir.D04G001800, Gohir.D04G043700, Gohir.D04G074500, Gohir.D04G117700, Gohir.D04G139600, Gohir.D05G098600, Gohir.D05G114000, Gohir.D05G114400, Gohir.D05G141400, Gohir.D05G200600, Gohir.D05G213800, Gohir.D05G253500, Gohir.D05G262600, Gohir.D05G299166, Gohir.D06G145200, Gohir.D07G099700, Gohir.D09G008700, Gohir.D09G039100, Gohir.D09G046200, Gohir.D09G131200, Gohir.D09G244100, Gohir.D10G007400,
Gohir.D10G057700, Gohir.D10G080800, Gohir.D10G107600, Gohir.D10G204600, Gohir.D10G210600, Gohir.D11G118900, Gohir.D11G138600, Gohir.D11G228600, Gohir.D11G344600, Gohir.D12G133300, Gohir.D12G185900, Gohir.D12G191500, Gohir.D12G276500, Gohir.D13G124900, Gohir.D13G186500, Gohir.D13G186600

Vesicle trafficking > exocytic trafficking > exocytosis regulation (33):
Gohir.A01G015700, Gohir.A01G140900, Gohir.A03G000020, Gohir.A04G105200, Gohir.A05G163800, Gohir.A06G124000, Gohir.A06G124202, Gohir.A09G071166, Gohir.A09G071232, Gohir.A09G177800, Gohir.A11G038200, Gohir.A11G178900, Gohir.A11G237000, Gohir.A12G062100, Gohir.A12G193300, Gohir.A13G056700, Gohir.D01G015700, Gohir.D01G131900, Gohir.D02G095650, Gohir.D03G177300, Gohir.D04G145000, Gohir.D05G166700, Gohir.D06G128900, Gohir.D06G129000, Gohir.D09G070950,
Gohir.D09G071000, Gohir.D09G173300, Gohir.D11G041500, Gohir.D11G186500, Gohir.D11G247500, Gohir.D12G062000, Gohir.D12G195500, Gohir.D13G065200

Vesicle trafficking > exocytic trafficking > secretory vesicle trafficking (17):
Gohir.A05G113700, Gohir.A08G120700, Gohir.A09G135300, Gohir.A10G003200, Gohir.A11G264400, Gohir.A11G274600, Gohir.A13G173700, Gohir.A13G207800, Gohir.D02G107400, Gohir.D05G114100, Gohir.D08G141501, Gohir.D09G131900, Gohir.D10G003200, Gohir.D11G274600, Gohir.D11G284800, Gohir.D13G179400, Gohir.D13G212300

Identifier: 22.5
Parent bin: Vesicle trafficking
Child terms with annotated genes: Vesicle trafficking > exocytic trafficking > Exocyst complex (91); Vesicle trafficking > exocytic trafficking > exocytosis regulation (33); Vesicle trafficking > exocytic trafficking > secretory vesicle trafficking (17)
